Folate transport and metabolism - Gaopeijia maritima
KEGG pathway gmt04981
Organism: Gaopeijia maritima (Prokaryotes > Bacteria > Gemmatimonadota > Gaopeijia)
Projected from a reference pathway through KEGG orthologs, so not all of it need apply to this organism.
Only part of this genome's gene assignments is listed here.
Class: Organismal Systems > Digestive system

Genes:
* metH (V3331_09060): 5-methyltetrahydrofolate--homocysteine methyltransferase [K00548; EC 2.1.1.13]
* glyA (V3331_08185): glycine hydroxymethyltransferase [K00600; EC 2.1.2.1]
